Pathway: Motor proteins - Zootermopsis nevadensis (dampwood termite)
KEGG pathway zne04814
Organism: Zootermopsis nevadensis (dampwood termite) (Eukaryotes > Animals > Insects > other Insecta)
Projected from a reference pathway through KEGG orthologs, so not all of it need apply to this organism.
Class: Cellular Processes > Cell motility

Genes
- Dhc64C (110828125): dynein heavy chain, cytoplasmic isoform X1 [K10413]
- btv (110826846): cytoplasmic dynein 2 heavy chain 1 [K10414]
- sw (110840048): cytoplasmic dynein 1 intermediate chain-like isoform X1 [K10415]
- Dlic (110837191): cytoplasmic dynein 1 light intermediate chain 2 isoform X1 [K10416]
- 110831514: cytoplasmic dynein 2 light intermediate chain 1 isoform X1 [K10417]
- 110830788: dynein light chain 1, cytoplasmic isoform X1 [K10418]
- robl (110830831): dynein light chain roadblock-type 2 [K10419]
- Dlc90F (110839386): dynein light chain Tctex-type 1 [K10420]
- Dhc93AB (110838487): dynein beta chain, ciliary isoform X1 [K10408]
- Dhc98D (110827973): dynein heavy chain 10, axonemal-like [K10408]
- 110836697: dynein beta chain, ciliary-like isoform X1 [K10408]
- Dnah3 (110826521): LOW QUALITY PROTEIN: dynein heavy chain 3, axonemal-like [K10408]
- Dhc62B (110835060): dynein heavy chain 12, axonemal isoform X1 [K10408]
- Dhc16F (110828813): dynein heavy chain 6, axonemal [K10408]
- Dhc1 (110827446): LOW QUALITY PROTEIN: dynein heavy chain 5, axonemal-like [K10408]
- Dhc36C (110830816): dynein heavy chain 7, axonemal isoform X1 [K10408]
- 110838585: dynein intermediate chain 2, ciliary [K10409]
- Dnai2 (110834040): dynein intermediate chain 3, ciliary isoform X1 [K11143]
- 110839313: WD repeat-containing protein 63 isoform X1 [K24722]
- 110829372: WD repeat-containing protein 78-like [K24723]
- Dnali1 (110840587): 33 kDa inner dynein arm light chain, axonemal isoform X1 [K10410]
- 110830002: dynein light chain 1, axonemal-like isoform X1 [K10411]
- 110833586: dynein light chain 4, axonemal [K10412]
- DCTN1-p150 (110839429): LOW QUALITY PROTEIN: dynactin subunit 1-like [K04648]
- DCTN2-p50 (110840696): dynactin subunit 2 [K10424]
- 110834844: uncharacterized protein LOC110834844 [K10425]
- DCTN4-p62 (110838761): dynactin subunit 4 [K10426]
- DCTN5-p25 (110835619): dynactin subunit 5 [K10427]
- DCTN6-p27 (110831294): dynactin subunit 6 [K10428]
- Arp1 (110837093): beta-centractin [K16575]
- Arp10 (110826918): actin-related protein 10 isoform X1 [K16576]
- cpa (110833505): F-actin-capping protein subunit alpha [K10364]
- cpb (110828160): F-actin-capping protein subunit beta isoform X1 [K10365]
- 110840226: bicaudal D-related protein homolog [K16756]
- hook (110839959): LOW QUALITY PROTEIN: protein Hook homolog 3 [K16536]
- 110829026: tubulin alpha-2/alpha-4 chain-like [K07374]
- 110840751: tubulin alpha-1 chain-like isoform X1 [K07374]
- 110833665: tubulin alpha-1 chain-like [K07374]
- 110835637: tubulin alpha-1 chain-like [K07374]
- 110827595: tubulin alpha-1 chain-like [K07374]
- 110828745: tubulin alpha-1 chain-like isoform X1 [K07374]
- 110837539: tubulin alpha-1 chain-like [K07374]
- 110832212: tubulin alpha-1 chain-like [K07374]
- 110841045: tubulin alpha-1 chain-like [K07374]
- 110836360: tubulin alpha-1 chain [K07374]
- 110840113: tubulin alpha-1C chain-like isoform X1 [K07374]
- 110830851: tubulin beta-1 chain [K07375]
- 110830857: tubulin beta chain-like isoform X1 [K07375]
- 110833339: tubulin beta chain-like [K07375]
- 110830608: tubulin beta chain-like [K07375]
- 110840786: tubulin gamma-2 chain [K10389]
- 110830683: tubulin delta chain-like [K10390]
- 110829714: tubulin epsilon chain-like [K10391]
- Khc (110826971): kinesin heavy chain isoform X1 [K10396; EC 5.6.1.3]
- Klc (110835628): kinesin light chain isoform X1 [K10407]
- Klp64D (110833407): kinesin-like protein KIF3A [K10394]
- Klp68D (110834794): LOW QUALITY PROTEIN: kinesin-like protein KIF3B [K20196]
- Kap3 (110834376): kinesin-associated protein 3 [K25388]
- Kif3C (110833035): osmotic avoidance abnormal protein 3-like [K20198]
- unc-104 (110828185): kinesin-like protein unc-104 isoform X1 [K10392]
- 110834567: kinesin-like protein KIF13A [K17914]
- 110829079: uncharacterized protein LOC110829079 isoform X1 [K17914]
- Khc-73 (110840323): kinesin-like protein KIF13B isoform X1 [K17914]
- neb (110839750): kinesin-like protein KIF14 [K17915]
- Klp98A (110830004): kinesin-like protein Klp98A [K17916]
- 110839564: kinesin-like protein KIF21A isoform X1 [K24185]
- 110839349: kinesin-like protein Klp61F isoform X1 [K10398]
- 110838962: kinesin-like protein KIF20A isoform X1 [K10402]
- 110840471: kinesin-like protein KIF23 isoform X1 [K17387]
- 110830145: centromere-associated protein E-like [K11498]
- Klp67A (110840661): kinesin-like protein KIF18A [K10401]
- 110826651: kinesin-like protein KIF19 isoform X1 [K26157]
- 110834177: kinesin-like protein GA13060 isoform X1 [K10404]
- Klp54D (110827450): kinesin-like protein KIF12 isoform X1 [K10399]
- Klp10A (110836421): kinesin-like protein KIF2A isoform X1 [K10393]
- 110837377: unconventional myosin-Ie-like [K10356]
- Myo31DF (110836493): myosin-IA [K10356]
- Myo95E (110829930): unconventional myosin-Ia [K10356]
- Myo61F (110827447): myosin-IB [K10356]
- 110839553: LOW QUALITY PROTEIN: myosin-IIIb-like [K08834; EC 2.7.11.1]
- ninaC (110828846): neither inactivation nor afterpotential protein C [K08834; EC 2.7.11.1]
- didum (110831596): unconventional myosin-Va [K10357]
- jar (110833651): myosin heavy chain 95F isoform X1 [K10358]
- 110837492: myosin-VIIa-like [K10359]
- ck (110837501): myosin-VIIa [K10359]
- 110836619: unconventional myosin-IXa-like isoform X1 [K10360]
- Myo10A (110838258): unconventional myosin-XV-like isoform X1 [K10361]
- Mhcl (110832729): unconventional myosin-XVIIIa isoform X1 [K10362]
- Mhc (110833622): myosin heavy chain, muscle-like isoform X1 [K17751]
- zip (110839098): myosin heavy chain, non-muscle isoform X1 [K10352]
- Mlc-c (110830069): myosin-2 essential light chain isoform X1 [K12751]
- sqh (110835883): myosin regulatory light chain sqh [K12757]
- 110827707: actin-5C [K05692]
- 110831316: actin, clone 403-like [K05692]
- up (110829224): troponin T [K12046]
- 110826525: troponin I-like isoform X1 [K12044]
- 110840873: troponin I isoform X1 [K12044]
- Tm1 (110833851): tropomyosin isoform X1 [K10373]
- Tm2 (110833854): tropomyosin isoform X1 [K10373]
